Organism: Secale cereale
Source: MapMan bin assignment (PLAZA 5.0)

Genes assigned to this bin (1):
- GWHGASIY033039

MapMan bin: External stimuli response > drought > stomatal closure signalling > calcium sensor (CAS)
Identifier: 26.5.1.2
Parent bin: External stimuli response > drought > stomatal closure signalling
